N(7)-methylguanine-tRNA biosynthesis in Idiomarina seosinensis

Class: tRNA modification. Proteins placed by automatic annotation (unreviewed entries).

Member: tRNA (guanine(46)-N(7))-methyltransferase (EC 2.1.1.33). Genes: trmB (CWI81_12335, A0A432Z4L8)
  guanosine(46) in tRNA + S-adenosyl-L-methionine = N(7)-methylguanosine(46) in tRNA + S-adenosyl-L-homocysteine [RHEA:42708]
